# Sulfur metabolism - Halophilic archaeon
KEGG pathway hah00920
Organism: Halophilic archaeon (Prokaryotes > Archaea > Methanobacteriota > unclassified Halobacteriales)
The steps and any description are KEGG's general ones. This genome's genes are matched to them by orthology.
Class: Metabolism > Energy metabolism

Reactions:
- 3'-Phosphoadenylyl sulfate => Sulfite. Thioredoxin + 3'-Phosphoadenylyl sulfate <=> Thioredoxin disulfide + Sulfite + Adenosine 3',5'-bisphosphate (R02021, EC 1.8.4.8). Catalysed by phosphoadenosine phosphosulfate reductase: Halar_0790.
- O-Acetyl-L-serine + Hydrogen sulfide => L-Cysteine. O-Acetyl-L-serine + Hydrogen sulfide <=> L-Cysteine + Acetate (R00897, EC 2.5.1.47). Catalysed by cysteine synthase: Halar_3546.
- Thiosulfate => Sulfate. Thiosulfate + 5 H2O + 8 Ferricytochrome c <=> 2 Sulfate + 8 Ferrocytochrome c + 10 H+ (R10151). Catalysed by S-sulfosulfanyl-L-cysteine sulfohydrolase: Halar_3572.
- Thiosulfate => Sulfite. Thiosulfate + Cyanide ion <=> Sulfite + Thiocyanate (R01931, EC 2.8.1.1). Catalysed by thiosulfate/3-mercaptopyruvate sulfurtransferase: Halar_2935, Halar_2936.
- Sulfur => Hydrogen sulfide. Hydrogen sulfide + NAD+ <=> Sulfur + NADH + H+ (R10419, EC 1.8.1.18). Catalysed by CoA-dependent NAD(P)H sulfur oxidoreductase: Halar_2195.
- Sulfur => Hydrogen sulfide. Hydrogen sulfide + NADP+ <=> Sulfur + NADPH + H+ (R10438, EC 1.8.1.18). Catalysed by CoA-dependent NAD(P)H sulfur oxidoreductase: Halar_2195.
- L-Homoserine => O-Succinyl-L-homoserine. Succinyl-CoA + L-Homoserine <=> CoA + O-Succinyl-L-homoserine (R01777, EC 2.3.1.46). Catalysed by homoserine O-acetyltransferase/O-succinyltransferase: Halar_1510.
- Alkanesulfonate => Sulfite. Alkanesulfonate + Reduced FMN + Oxygen <=> Aldehyde + FMN + Sulfite + H2O (R07210, EC 1.14.14.5). Catalysed by FMN reductase: Halar_2783.
- Dimethyl sulfone => Methanesulfonic acid. Dimethyl sulfone + 2 Reduced FMN + 2 Oxygen <=> Methanesulfonic acid + Formaldehyde + 2 FMN + 2 H2O (R10203, EC 1.14.14.35). Catalysed by dimethylsulfone monooxygenase: Halar_2782.
- Methanesulfonic acid => Sulfite. Methanesulfonic acid + Reduced FMN + Oxygen <=> FMN + Sulfite + H2O + Formaldehyde (R10206, EC 1.14.14.34, 1.14.14.5). Catalysed by FMN reductase: Halar_2783.

Other genes on the map:
- Halar_1573: putative sulfonate ABC transporter periplasmic substrate-binding protein [K15553]
- Halar_1574: ABC-type transporter, integral membrane subunit [K15554]
- Halar_1575: Taurine-transporting ATPase [K15555; EC 7.6.2.14]

Modules complete in this genome:
- Sulfur reduction, sulfur => sulfide (M00986)
